2-deoxy-D-ribose 1-phosphate degradation in Desulfatibacillum aliphaticivorans

Class: Carbohydrate degradation. Proteins placed by automatic annotation (unreviewed entries).

Sub-pathway: D-glyceraldehyde 3-phosphate and acetaldehyde from 2-deoxy-alpha-D-ribose 1-phosphate
Step 2 of 2: deoxyribose-phosphate aldolase (EC 4.1.2.4). Genes: deoC (Dalk_1620, B8FAM2)
  2-deoxy-D-ribose 5-phosphate = D-glyceraldehyde 3-phosphate + acetaldehyde [RHEA:12821]
